AGORA2 Lachnospiraceae nov ERR171267: Glyoxylate and dicarboxylate metabolism
Organism: Lachnospiraceae nov ERR171267
7 reactions and 10 genes.
Reactions are grouped by the subsystem they have in other AGORA2 strains.

1. Glycolate dehydrogenase (NAD), EC 1.1.1.26
   glyoxylate + H+ + NADH -> glycolate + NAD+  (cytoplasm)
   Genes: ERR171267.contigs.RAST.CDS.5511 and ERR171267.contigs.RAST.CDS.5511

2. Glycolate Dehydrogenase (NADP), EC 1.1.1.79
   glyoxylate + H+ + NADPH -> glycolate + NADP+  (cytoplasm)
   Genes: ERR171267.contigs.RAST.CDS.5511 and ERR171267.contigs.RAST.CDS.5511

3. lacaldehyde reductase (S-propane-1,2-diol forming), EC 1.1.1.77
   H+ + (S)-lactaldehyde + NADH <-> (S)-propane-1,2-diol + NAD+  (cytoplasm)
   Genes: ERR171267.contigs.RAST.CDS.4956

4. Phosphoglycolate Phosphatase, EC 3.1.3.18
   2-phosphonatoglycolate(3-) + H2O -> glycolate + phosphate  (cytoplasm)
   Genes: ERR171267.contigs.RAST.CDS.6592 or ERR171267.contigs.RAST.CDS.5391

5. L(+)-tartrate dehydratase, EC 4.2.1.32
   L-tartrate -> H2O + Oxaloacetate  (cytoplasm)
   Genes: ERR171267.contigs.RAST.CDS.1955 or ERR171267.contigs.RAST.CDS.1954

6. tartronate semialdehyde reductase irreversible
   2-Hydroxy-3-oxopropanoate + H+ + NADH -> D-glycerate + NAD+  (cytoplasm)
   Genes: ERR171267.contigs.RAST.CDS.5559 or ERR171267.contigs.RAST.CDS.2485 or ERR171267.contigs.RAST.CDS.1174 or ERR171267.contigs.RAST.CDS.2484

7. tartronate semialdehyde reductase, NADP, EC 1.1.1.60
   2-Hydroxy-3-oxopropanoate + H+ + NADPH <-> D-glycerate + NADP+  (cytoplasm)
   Genes: ERR171267.contigs.RAST.CDS.5559 or ERR171267.contigs.RAST.CDS.1174 or ERR171267.contigs.RAST.CDS.2485 or ERR171267.contigs.RAST.CDS.2484

Genes: ERR171267.contigs.RAST.CDS.5511, ERR171267.contigs.RAST.CDS.4956, ERR171267.contigs.RAST.CDS.6592, ERR171267.contigs.RAST.CDS.5391, ERR171267.contigs.RAST.CDS.1955, ERR171267.contigs.RAST.CDS.1954, ERR171267.contigs.RAST.CDS.5559, ERR171267.contigs.RAST.CDS.2485, ERR171267.contigs.RAST.CDS.1174, ERR171267.contigs.RAST.CDS.2484